Pathway: Biotin metabolism - Sinorhizobium medicae
KEGG pathway smd00780
Organism: Sinorhizobium medicae (Prokaryotes > Bacteria > Alphaproteobacteria > Sinorhizobium)
Genes are placed on KEGG's reference pathway by orthology. The organism may not use every step.
Class: Metabolism > Metabolism of cofactors and vitamins

Biotin (vitamin H or vitamin B7) is the essential cofactor of biotin-dependent carboxylases, such as pyruvate carboxylase and acetyl-CoA carboxylase. Mammals cannot synthesize biotin, while in bacteria, fungi, and plants it is synthesized from pimelate thioester through different pathways. In E. coli and many organisms, pimelate thioester is derived from malonyl-ACP. The pathway starts with the methylation to malonyl-ACP methyl ester, followed by the fatty acid chain elongation cycle to form pimeloyl-ACP methyl ester, which is then demethylated to form pimeloyl-ACP. Pimeloyl-ACP is converted to biotin through the final four steps in the biotin bicyclic ring assembly, which are conserved among biotin-producing organisms. In B. subtilis, biotin is derived from pimeloyl-ACP formed by oxidative cleavage of long-chain acyl-ACPs. Some bacteria synthesize biotin from pimeloyl-CoA derived from pimelate. Biotin is covalently attached to biotin-dependent carboxylase by biotin protein ligase, also known as holocarboxylase synthase in mammals, to form an active holocarboxylase. After degradation of the biotinylated carboxylase into biocytin, it is further degraded by biotinidase to release free biotin, which is recycled in holocarboxylase synthesis. Biotin is catabolized by beta-oxidation of the valeric acid side chain or oxidation of sulfur in the heterocyclic ring.

## Pimeloyl-ACP biosynthesis, BioC-BioH pathway, malonyl-ACP => pimeloyl-ACP (module M00572, partly present)
(1) Malonyl-[acyl-carrier protein] => Malonyl-[acp] methyl ester. Reaction R09543. No gene is listed for this step.
(2) Malonyl-[acp] methyl ester => 3-Ketoglutaryl-[acp] methyl ester. Malonyl-[acp] methyl ester + Malonyl-[acyl-carrier protein] <=> 3-Ketoglutaryl-[acp] methyl ester + CO2 + Acyl-carrier protein (R10115, EC 2.3.1.179, 2.3.1.41). Catalysed by 3-oxoacyl-[acyl-carrier-protein] synthase I: Smed_3449; 3-oxoacyl-[acyl-carrier-protein] synthase II: Smed_1738, Smed_1739, Smed_0747.
(3) 3-Ketoglutaryl-[acp] methyl ester => 3-Hydroxyglutaryl-[acp] methyl ester. 3-Ketoglutaryl-[acp] methyl ester + NADPH + H+ <=> 3-Hydroxyglutaryl-[acp] methyl ester + NADP+ (R10116, EC 1.1.1.100). Catalysed by 3-oxoacyl-[acyl-carrier protein] reductase: Smed_0745, Smed_2901, Smed_6193, Smed_3570, Smed_3165, Smed_3675.
(4) 3-Hydroxyglutaryl-[acp] methyl ester => Enoylglutaryl-[acp] methyl ester. 3-Hydroxyglutaryl-[acp] methyl ester <=> Enoylglutaryl-[acp] methyl ester + H2O (R10117, EC 4.2.1.59). Catalysed by 3-hydroxyacyl-[acyl-carrier-protein] dehydratase: Smed_1740, Smed_1140.
(5) Enoylglutaryl-[acp] methyl ester => Glutaryl-[acp] methyl ester. Enoylglutaryl-[acp] methyl ester + NADPH + H+ <=> Glutaryl-[acp] methyl ester + NADP+ (R10118, EC 1.3.1.10). Catalysed by enoyl-[acyl-carrier protein] reductase I: Smed_0512, Smed_3448.
(6) Glutaryl-[acp] methyl ester => 3-Ketopimeloyl-[acp] methyl ester. Glutaryl-[acp] methyl ester + Malonyl-[acyl-carrier protein] <=> 3-Ketopimeloyl-[acp] methyl ester + CO2 + Acyl-carrier protein (R10119, EC 2.3.1.179, 2.3.1.41). Catalysed by 3-oxoacyl-[acyl-carrier-protein] synthase I: Smed_3449; 3-oxoacyl-[acyl-carrier-protein] synthase II: Smed_1738, Smed_1739, Smed_0747.
(7) 3-Ketopimeloyl-[acp] methyl ester => 3-Hydroxypimeloyl-[acp] methyl ester. 3-Ketopimeloyl-[acp] methyl ester + NADPH + H+ <=> 3-Hydroxypimeloyl-[acp] methyl ester + NADP+ (R10120, EC 1.1.1.100). Catalysed by 3-oxoacyl-[acyl-carrier protein] reductase: Smed_0745, Smed_2901, Smed_6193, Smed_3570, Smed_3165, Smed_3675.
(8) 3-Hydroxypimeloyl-[acp] methyl ester => Enoylpimeloyl-[acp] methyl ester. 3-Hydroxypimeloyl-[acp] methyl ester <=> Enoylpimeloyl-[acp] methyl ester + H2O (R10121, EC 4.2.1.59). Catalysed by 3-hydroxyacyl-[acyl-carrier-protein] dehydratase: Smed_1740, Smed_1140.
(9) Enoylpimeloyl-[acp] methyl ester => Pimeloyl-[acyl-carrier protein] methyl ester. Enoylpimeloyl-[acp] methyl ester + NADPH + H+ <=> Pimeloyl-[acyl-carrier protein] methyl ester + NADP+ (R10122, EC 1.3.1.10). Catalysed by enoyl-[acyl-carrier protein] reductase I: Smed_0512, Smed_3448.
(10) Pimeloyl-[acyl-carrier protein] methyl ester => Pimeloyl-[acyl-carrier protein]. Reaction R09725. No gene is listed for this step.

## Further reactions
Pimeloyl-[acyl-carrier protein] => 8-Amino-7-oxononanoate. Pimeloyl-[acyl-carrier protein] + L-Alanine <=> 8-Amino-7-oxononanoate + Acyl-carrier protein + CO2 (R10124, EC 2.3.1.47). Catalysed by 8-amino-7-oxononanoate synthase: Smed_0196.
Pimeloyl-CoA => 8-Amino-7-oxononanoate. Pimeloyl-CoA + L-Alanine <=> 8-Amino-7-oxononanoate + CoA + CO2 (R03210, EC 2.3.1.47). Catalysed by 8-amino-7-oxononanoate synthase: Smed_0196.
Biotin => Biotinyl-5'-AMP. ATP + Biotin <=> Diphosphate + Biotinyl-5'-AMP (R01074, EC 6.3.4.15). Catalysed by BirA family transcriptional regulator, biotin operon repressor / biotin---[acetyl-CoA-carboxylase] ligase: Smed_0904.
Biotinyl-5'-AMP => Holo-[carboxylase]. Biotinyl-5'-AMP + Apo-[carboxylase] <=> AMP + Holo-[carboxylase] (R05145, EC 6.3.4.15). Catalysed by BirA family transcriptional regulator, biotin operon repressor / biotin---[acetyl-CoA-carboxylase] ligase: Smed_0904.
